EMBL GEMs Pandoraea pnomenusa DSM 16536: Central Metabolism
Organism: Pandoraea pnomenusa DSM 16536
3 reactions and 4 genes.
The model file names no subsystems; reactions are grouped by the subsystem or pathway that their identifiers have in BiGG, VMH, KEGG or MetaCyc, so a group may be only a fragment of its pathway.

reaction | equation | compartment | EC | gene rule | PMID
G3PD: Glycerol-3-phosphate dehydrogenase (FAD) | FAD + Glycerol 3-phosphate -> Dihydroxyacetone phosphate + FADH2 | cytosol | 1.1.99.5 | glpD | -
INS2D: Inositol 2-dehydrogenase | Myo-Inositol + NAD+ -> H+ + NADH + 2-Inosose | cytosol | 1.1.1.18 | WP_023594823.1 | -
OCOAT1: 3-oxoacid CoA-transferase (Succinyl-CoA: acetoacetate) | Acetoacetate + Succinyl-CoA -> Acetoacetyl-CoA + Succinate | cytosol | 2.8.3.5 | X636_RS14340 or (X636_RS14345 and X636_RS14340) | -